MapMan bin: Protein biosynthesis > ribosome biogenesis > small ribosomal subunit (SSU) > SSU proteome > component RPS15
Species: Magnolia biondii
Database: MapMan bin assignment (PLAZA 5.0)
Identifier: 17.1.3.1.16
Parent bin: Protein biosynthesis > ribosome biogenesis > small ribosomal subunit (SSU) > SSU proteome

Genes assigned to this bin (3):
- MBI01_g32854_MAGBIO
- MBI11_g24427_MAGBIO
- MBI11_g47319_MAGBIO
